# Chromatin organisation > post-translational histone modification > histone arginine methylation > TDRD3-TOP3B methyl-arginine reader complex

Organism: Salvia bowleyana
Source: MapMan bin assignment (PLAZA 5.0)

Chromatin organisation > post-translational histone modification > histone arginine methylation > TDRD3-TOP3B methyl-arginine reader complex > reader component TDRD3 (1):
SalBow6G5676

Chromatin organisation > post-translational histone modification > histone arginine methylation > TDRD3-TOP3B methyl-arginine reader complex > topoisomerase component TOP3b (2):
- SalBow3G0147
- SalBow3G3405

Identifier: 12.3.4.3
Parent bin: Chromatin organisation > post-translational histone modification > histone arginine methylation
Child terms with annotated genes: Chromatin organisation > post-translational histone modification > histone arginine methylation > TDRD3-TOP3B methyl-arginine reader complex > reader component TDRD3 (1); Chromatin organisation > post-translational histone modification > histone arginine methylation > TDRD3-TOP3B methyl-arginine reader complex > topoisomerase component TOP3b (2)
